AMP biosynthesis via salvage pathway in Halococcus saccharolyticus DSM 5350

Class: Purine metabolism. Proteins placed by automatic annotation (unreviewed entries).

Sub-pathway: AMP from ADP
Step 1 of 1: adenylate kinase (EC 2.7.4.3). Genes: adk (C449_17192, M0MCU3)
  AMP + ATP = 2 ADP [RHEA:12973]
